A KEGG organism pathway
Organism: Marnyiella aurantia (Prokaryotes > Bacteria > Bacteroidota > Marnyiella)
Derived from the reference map by orthology, which does not show that the pathway is active here.
Only part of this genome's gene assignments is listed here.

[Reactions]
  Homogentisate => 4-Maleylacetoacetate. Homogentisate + Oxygen <=> 4-Maleylacetoacetate (R02519, EC 1.13.11.5). Catalysed by homogentisate 1,2-dioxygenase: H1R16_01985.
  4-Fumarylacetoacetate => Fumarate + Acetoacetate. Acetoacetate + Fumarate <=> 4-Fumarylacetoacetate + H2O (R01364, EC 3.7.1.2). Catalysed by fumarylacetoacetase: fahA (H1R16_02005).

The pathway described above: Styrene degradation - Marnyiella aurantia
KEGG pathway cbau00643
Class: Metabolism > Xenobiotics biodegradation and metabolism
